Organism: Oryza sativa Japonica Group
Source: MapMan bin assignment (MapMan store resource 541)

Genes assigned to this bin (3):
- LOC107277011 (serine/threonine-protein phosphatase BSL2 homolog)
- LOC4337785 (serine/threonine-protein phosphatase BSL1 homolog)
- LOC4352808 (serine/threonine-protein phosphatase BSL2 homolog)

MapMan bin: Cell division > asymmetric cell division > regulatory protein phosphatase (BSL)
Identifier: 13.8.4
Parent bin: Cell division > asymmetric cell division
